# Pyrimidine metabolism - Corynebacterium freiburgense
KEGG pathway cfg00240
Organism: Corynebacterium freiburgense (Prokaryotes > Bacteria > Actinomycetota > Corynebacterium)
Genes are placed on KEGG's reference pathway by orthology. The organism may not use every step.
Class: Metabolism > Nucleotide metabolism

Pyrimidine deoxyribonucleotide biosynthesis, UDP => dTTP (module M00938, complete in this genome):
1. UDP => dUDP. dUDP + Thioredoxin disulfide + H2O <=> Thioredoxin + UDP (R02018, EC 1.17.4.1). Catalysed by ribonucleoside-diphosphate reductase alpha chain: nrdE2 (CFREI_11295); ribonucleoside-diphosphate reductase beta chain: nrdF2 (CFREI_11285).
2. dUDP <=> dUTP. ATP + dUDP <=> ADP + dUTP (R02331, EC 2.7.4.6). Catalysed by nucleoside-diphosphate kinase: ndk (CFREI_10595).
3. dUTP => dUMP. dUTP + H2O <=> dUMP + Diphosphate (R02100, EC 3.6.1.23). Catalysed by dUTP diphosphatase: dut (CFREI_07885).
4. dUMP => dTMP. dUMP + 5,10-Methylenetetrahydrofolate <=> Dihydrofolate + dTMP (R02101, EC 2.1.1.45). Catalysed by thymidylate synthase: thyA (CFREI_03735). Alternatively: 5,10-Methylenetetrahydrofolate + dUMP + NADPH + H+ <=> Tetrahydrofolate + dTMP + NADP+ (R06613, EC 2.1.1.148). Catalysed by thymidylate synthase (FAD): thyX (CFREI_08245).
5. dTMP => dTDP. ATP + dTMP <=> ADP + dTDP (R02094, EC 2.7.4.9). Catalysed by dTMP kinase: tmk (CFREI_03045).
6. dTDP <=> dTTP. ATP + dTDP <=> ADP + dTTP (R02093, EC 2.7.4.6). Catalysed by nucleoside-diphosphate kinase: ndk.

Deoxyribonucleotide biosynthesis, ADP/GDP/CDP/UDP => dATP/dGTP/dCTP/dUTP (module M00053, complete in this genome):
1. ADP => dADP. dADP + Thioredoxin disulfide + H2O <=> Thioredoxin + ADP (R02017, EC 1.17.4.1). Catalysed by ribonucleoside-diphosphate reductase alpha chain: nrdE2; ribonucleoside-diphosphate reductase beta chain: nrdF2.
2. dADP => dATP. ATP + dADP <=> ADP + dATP (R01137, EC 2.7.4.6). Catalysed by nucleoside-diphosphate kinase: ndk.
3. New starting compound: GDP => dGDP. dGDP + Thioredoxin disulfide + H2O <=> GDP + Thioredoxin (R02019, EC 1.17.4.1). Catalysed by ribonucleoside-diphosphate reductase alpha chain: nrdE2; ribonucleoside-diphosphate reductase beta chain: nrdF2.
4. dGDP => dGTP. ATP + dGDP <=> ADP + dGTP (R01857, EC 2.7.4.6). Catalysed by nucleoside-diphosphate kinase: ndk.
5. New starting compound: CDP => dCDP. dCDP + Thioredoxin disulfide + H2O <=> Thioredoxin + CDP (R02024, EC 1.17.4.1). Catalysed by ribonucleoside-diphosphate reductase alpha chain: nrdE2; ribonucleoside-diphosphate reductase beta chain: nrdF2.
6. dCDP <=> dCTP. ATP + dCDP <=> ADP + dCTP (R02326, EC 2.7.4.6). Catalysed by nucleoside-diphosphate kinase: ndk.
7. New starting compound: UDP => dUDP. Reaction R02018 (nrdE2, nrdF2), as in step 1 of module M00938.
8. dUDP <=> dUTP. Reaction R02331 (ndk), as in step 2 of module M00938.

De novo pyrimidine biosynthesis, glutamine (+ PRPP) => UMP (module M00051, partly present):
1. L-Glutamine => Carbamoyl phosphate. 2 ATP + L-Glutamine + HCO3- + H2O <=> 2 ADP + Orthophosphate + L-Glutamate + Carbamoyl phosphate (R00575, EC 6.3.5.5). Catalysed by carbamoyl-phosphate synthase large subunit: carB (CFREI_07480); carbamoyl-phosphate synthase small subunit: carA (CFREI_07485).
2. Carbamoyl phosphate => N-Carbamoyl-L-aspartate. Carbamoyl phosphate + L-Aspartate <=> Orthophosphate + N-Carbamoyl-L-aspartate (R01397, EC 2.1.3.2). Catalysed by aspartate carbamoyltransferase catalytic subunit: pyrB (CFREI_07495).
3. N-Carbamoyl-L-aspartate <=> (S)-Dihydroorotate. (S)-Dihydroorotate + H2O <=> N-Carbamoyl-L-aspartate (R01993, EC 3.5.2.3). Catalysed by dihydroorotase: pyrC (CFREI_07490).
4. (S)-Dihydroorotate <=> Orotate. (S)-Dihydroorotate + Quinone <=> Orotate + Hydroquinone (R01868, EC 1.3.5.2). Catalysed by dihydroorotate dehydrogenase: pyrD (CFREI_06880).
5. Orotate + 5-Phospho-alpha-D-ribose 1-diphosphate <=> Orotidine 5'-phosphate. Orotidine 5'-phosphate + Diphosphate <=> Orotate + 5-Phospho-alpha-D-ribose 1-diphosphate (R01870, EC 2.4.2.10). Catalysed by orotate phosphoribosyltransferase: pyrE (CFREI_12535).
6. Orotidine 5'-phosphate => UMP. Orotidine 5'-phosphate <=> UMP + CO2 (R00965, EC 4.1.1.23). Catalysed by orotidine-5'-phosphate decarboxylase: CFREI_07475.

Pyrimidine degradation, uracil => beta-alanine, thymine => 3-aminoisobutanoate (module M00046, partly present):
1. Uracil <=> 5,6-Dihydrouracil. Reaction R00978 or R00977. No gene is listed for this step.
2. 5,6-Dihydrouracil <=> 3-Ureidopropionate. 5,6-Dihydrouracil + H2O <=> 3-Ureidopropionate (R02269, EC 3.5.2.2). Catalysed by dihydropyrimidinase: CFREI_07445.
3. 3-Ureidopropionate => beta-Alanine. 3-Ureidopropionate + H2O <=> beta-Alanine + CO2 + Ammonia (R00905, EC 3.5.1.6). Catalysed by beta-ureidopropionase / N-carbamoyl-L-amino-acid hydrolase: CFREI_07440.
4. New starting compound: Thymine <=> (R)-5,6-Dihydrothymine. Reaction R01415 or R11026. No gene is listed for this step.
5. (R)-5,6-Dihydrothymine <=> (R)-3-Ureidoisobutyrate. (R)-5,6-Dihydrothymine + H2O <=> (R)-3-Ureidoisobutyrate (R03055, EC 3.5.2.2). Catalysed by dihydropyrimidinase: CFREI_07445.
6. (R)-3-Ureidoisobutyrate => (R)-3-Amino-2-methylpropanoate. (R)-3-Ureidoisobutyrate + H2O <=> (R)-3-Amino-2-methylpropanoate + CO2 + Ammonia (R04666, EC 3.5.1.6). Catalysed by beta-ureidopropionase / N-carbamoyl-L-amino-acid hydrolase: CFREI_07440.

Pyrimidine ribonucleotide biosynthesis, UMP => UDP/UTP,CDP/CTP (module M00052, partly present):
1. UMP <=> UDP. ATP + UMP <=> ADP + UDP (R00158, EC 2.7.4.22). Catalysed by uridylate kinase: pyrH (CFREI_08710).
2. UDP <=> UTP. ATP + UDP <=> ADP + UTP (R00156, EC 2.7.4.6). Catalysed by nucleoside-diphosphate kinase: ndk.
3. UTP => CTP. Reaction R00571 or R00573. No gene is listed for this step.
4. CTP <=> CDP. ATP + CDP <=> ADP + CTP (R00570, EC 2.7.4.6). Catalysed by nucleoside-diphosphate kinase: ndk.

Further reactions:
  Uracil => UMP. UMP + Diphosphate <=> Uracil + 5-Phospho-alpha-D-ribose 1-diphosphate (R00966, EC 2.4.2.9). Catalysed by uracil phosphoribosyltransferase: upp (CFREI_02590); pyrimidine operon attenuation protein / uracil phosphoribosyltransferase: pyrR (CFREI_07500).
  dUMP => dUDP. ATP + dUMP <=> ADP + dUDP (R02098, EC 2.7.4.9). Catalysed by dTMP kinase: tmk.
  Deoxyuridine <=> Uracil. Deoxyuridine + Orthophosphate <=> Uracil + 2-Deoxy-D-ribose 1-phosphate (R02484, EC 2.4.2.4). Catalysed by thymidine phosphorylase: pdp (CFREI_10330).
  Thymidine <=> Thymine + 2-Deoxy-D-ribose 1-phosphate. Thymidine + Orthophosphate <=> Thymine + 2-Deoxy-D-ribose 1-phosphate (R01570, EC 2.4.2.4). Catalysed by thymidine phosphorylase: pdp.
  dTTP => dTMP. dTTP + H2O <=> dTMP + Diphosphate (R11323, EC 3.6.1.-). Catalysed by nucleoside triphosphate pyrophosphatase: yceF (CFREI_02660).
  UTP => UMP. UTP + H2O <=> UMP + Diphosphate (R00662, EC 3.6.1.-). Catalysed by nucleoside triphosphate pyrophosphatase: yceF.
  UTP => dUTP. UTP + Formate <=> dUTP + CO2 + H2O (R11635, EC 1.1.98.6). Catalysed by ribonucleoside-triphosphate reductase (formate): nrdD (CFREI_09730).
  CTP => CMP. CTP + H2O <=> CMP + Diphosphate (R00515, EC 3.6.1.-). Catalysed by nucleoside triphosphate pyrophosphatase: yceF.
  CMP <=> CDP. ATP + CMP <=> ADP + CDP (R00512, EC 2.7.4.25). Catalysed by CMP/dCMP kinase: cmk (CFREI_06350).
  dCMP <=> dCDP. ATP + dCMP <=> ADP + dCDP (R01665, EC 2.7.4.25). Catalysed by CMP/dCMP kinase: cmk.
  2'-Deoxy-5-hydroxymethylcytidine-5'-diphosphate => 2'-Deoxy-5-hydroxymethylcytidine-5'-triphosphate. 2'-Deoxy-5-hydroxymethylcytidine-5'-diphosphate + ATP <=> 2'-Deoxy-5-hydroxymethylcytidine-5'-triphosphate + ADP (R00139, EC 2.7.4.6). Catalysed by nucleoside-diphosphate kinase: ndk.
  Deoxycytidine => Deoxyuridine. Deoxycytidine + H2O <=> Deoxyuridine + Ammonia (R02485, EC 3.5.4.5). Catalysed by cytidine deaminase: cdd (CFREI_10325).
  dCTP => dUTP. dCTP + H2O <=> dUTP + Ammonia (R02325, EC 3.5.4.13). Catalysed by dCTP deaminase: dcd (CFREI_12810).
  Cytidine => Uridine. Cytidine + H2O <=> Uridine + Ammonia (R01878, EC 3.5.4.5). Catalysed by cytidine deaminase: cdd.
  CTP => dCTP. CTP + Formate <=> dCTP + CO2 + H2O (R11636, EC 1.1.98.6). Catalysed by ribonucleoside-triphosphate reductase (formate): nrdD.

Compounds on the reference map, across all species:
UDP; DNA; RNA; CMP; CTP; L-Glutamine; UTP; Urea; beta-Alanine; UMP; Uracil; CDP; 5-Phospho-alpha-D-ribose 1-diphosphate; Carbamoyl phosphate; Thymine; Thymidine; 3-Oxopropanoate; dCMP; Orotate; Uridine; (S)-Dihydroorotate; dTDP; dTMP; dUMP; Cytosine; Malonate; 5,6-Dihydrouracil; N-Carbamoyl-L-aspartate; dCTP; dTTP; dUTP; Cytidine; Deoxyuridine; 2-Deoxy-D-ribose 1-phosphate; dCDP; Barbiturate; Deoxycytidine; 3',5'-Cyclic CMP; 3-Hydroxypropanoate; Orotidine 5'-phosphate; Pseudouridine 5'-phosphate; (R)-3-Amino-2-methylpropanoate; dUDP; 3'-UMP; Carbamate; Pseudouridine; Methylmalonate; 2',3'-Cyclic CMP; 2',3'-Cyclic UMP; 5-Methylcytosine; 3-Ureidopropionate; 5-Hydroxymethyldeoxycytidylate; 5-Methylbarbiturate; 3'-CMP; P1,P4-Bis(5'-uridyl) tetraphosphate; 2'-Deoxy-5-hydroxymethylcytidine-5'-diphosphate; 2'-Deoxy-5-hydroxymethylcytidine-5'-triphosphate; 3-Oxo-3-ureidopropanoate; (Z)-3-Ureidoacrylate peracid; (Z)-3-Peroxyaminoacrylate; Aminoacrylate; Ureidoacrylate; 3-Oxo-3-ureidoisobutyrate; (R)-5,6-Dihydrothymine; (R)-3-Ureidoisobutyrate; 3',5'-Cyclic UMP

Modules complete in this genome:
  Deoxyribonucleotide biosynthesis, ADP/GDP/CDP/UDP => dATP/dGTP/dCTP/dUTP (M00053)
  Pyrimidine deoxyribonucleotide biosynthesis, UDP => dTTP (M00938)

Related pathways:
  Pentose phosphate pathway; Arginine biosynthesis; Alanine, aspartate and glutamate metabolism; Valine, leucine and isoleucine degradation; beta-Alanine metabolism
